Williamsia_sp__Leaf354_SEED_model (roschlec/phdproject): Reactions with no subsystem (part 4 of 4)
Organism: Williamsia sp. Leaf354
428 reactions and 378 genes.

323. Secondary_alcohol:NAD+ oxidoreductase, EC 1.1.1.1
   NAD + Secondary alcohol ⇌ NADH + H+ + Ketone  (cytosol_0)
   Genes: fig|1736349.4.peg.3832 or fig|1736349.4.peg.102 or fig|1736349.4.peg.2392 or fig|1736349.4.peg.1181 or fig|1736349.4.peg.3616 or fig|1736349.4.peg.3048 or fig|1736349.4.peg.2549 or fig|1736349.4.peg.1668

324. acyl-CoA dehydrogenase (tetradecanoyl-CoA)
   NADH + H+ + (2E)-Tetradecenoyl-CoA → NAD + Myristoyl-CoA  (cytosol_0)
   Genes: fig|1736349.4.peg.1187 or fig|1736349.4.peg.124 or fig|1736349.4.peg.3015

325. myristoyl-lipoteichoic acid synthesis (n=24), linked, glucose substituted, EC 2.4.1.52
   24 UDP-glucose + Myristoyllipoteichoic acid (n=24), linked, unsubstituted ⇌ 24 UDP + Myristoyllipoteichoic acid (n=24), linked, glucose substituted  (cytosol_0)
   Genes: fig|1736349.4.peg.2476

326. FACOAL170(anteiso), EC 6.2.1.3
   ATP + CoA + fa12 → PPi + AMP + fa12coa  (cytosol_0)
   Genes: fig|1736349.4.peg.3368 or fig|1736349.4.peg.3637 or fig|1736349.4.peg.1867 or fig|1736349.4.peg.2531 or fig|1736349.4.peg.1894 or fig|1736349.4.peg.1726 or fig|1736349.4.peg.1380 or fig|1736349.4.peg.1774 or fig|1736349.4.peg.2774 or fig|1736349.4.peg.2276

327. Protein biosynthesis
   → Protein biosynthesis  (cytosol_0)
   Genes: fig|1736349.4.peg.2121 and fig|1736349.4.peg.1973 and fig|1736349.4.peg.3245 and fig|1736349.4.peg.3554 and fig|1736349.4.peg.3498 and fig|1736349.4.peg.3560 and (fig|1736349.4.peg.3331 or fig|1736349.4.peg.415) and fig|1736349.4.peg.416 and fig|1736349.4.peg.3724 and (fig|1736349.4.peg.3985 or fig|1736349.4.peg.1596) and fig|1736349.4.peg.413 and fig|1736349.4.peg.171 and fig|1736349.4.peg.3503 and fig|1736349.4.peg.2708 and fig|1736349.4.peg.3556 and fig|1736349.4.peg.3552 and fig|1736349.4.peg.2166 and fig|1736349.4.peg.3718 and fig|1736349.4.peg.2187 and fig|1736349.4.peg.3525 and fig|1736349.4.peg.2312 and fig|1736349.4.peg.2324 and fig|1736349.4.peg.3555 and fig|1736349.4.peg.3512 and fig|1736349.4.peg.369 and fig|1736349.4.peg.3517 and fig|1736349.4.peg.2219 and fig|1736349.4.peg.3719 and fig|1736349.4.peg.3561 and fig|1736349.4.peg.3557 and fig|1736349.4.peg.3500 and fig|1736349.4.peg.3325 and fig|1736349.4.peg.2430 and (fig|1736349.4.peg.3730 or fig|1736349.4.peg.3329) and fig|1736349.4.peg.3513 and fig|1736349.4.peg.3516 and fig|1736349.4.peg.3515 and fig|1736349.4.peg.3523 and fig|1736349.4.peg.3613 and (fig|1736349.4.peg.2651 or fig|1736349.4.peg.3328) and fig|1736349.4.peg.3614 and fig|1736349.4.peg.3121 and fig|1736349.4.peg.2328 and fig|1736349.4.peg.3502 and unknown gene and fig|1736349.4.peg.1940 and fig|1736349.4.peg.4004 and fig|1736349.4.peg.3501 and fig|1736349.4.peg.3558 and fig|1736349.4.peg.2636 and (fig|1736349.4.peg.3326 or fig|1736349.4.peg.2921) and fig|1736349.4.peg.2670 and fig|1736349.4.peg.1966 and unknown gene and fig|1736349.4.peg.3060 and fig|1736349.4.peg.2325 and fig|1736349.4.peg.3524 and fig|1736349.4.peg.3553 and fig|1736349.4.peg.3551 and unknown gene and fig|1736349.4.peg.3559 and fig|1736349.4.peg.2695 and fig|1736349.4.peg.312 and unknown genes and fig|1736349.4.peg.2220 and fig|1736349.4.peg.3895 and fig|1736349.4.peg.2182 and (fig|1736349.4.peg.3522 or fig|1736349.4.peg.3330) and unknown gene and fig|1736349.4.peg.2929 and fig|1736349.4.peg.2327 and fig|1736349.4.peg.3514 and unknown gene and fig|1736349.4.peg.1998 and fig|1736349.4.peg.3120 and (fig|1736349.4.peg.4001 or fig|1736349.4.peg.2707 or fig|1736349.4.peg.898)

328. ATP:anthranilate N-adenylyltransferase, EC 2.7.7.55
   ATP + Anthranilate ⇌ PPi + H+ + N-Adenylylanthranilate  (cytosol_0)
   Genes: fig|1736349.4.peg.2190

329. 1-tetradec-7-enoyl-sn-glycerol 3-phosphate O-acyltransferase (n-C14:1), EC 2.3.1.51
   H+ + Tetradecenoyl-ACP + 1-tetradec-7-enoyl-sn-glycerol 3-phosphate → ACP + 1,2-ditetradec-7-enoyl-sn-glycerol 3-phosphate  (cytosol_0)
   Genes: fig|1736349.4.peg.2719 or fig|1736349.4.peg.149 or fig|1736349.4.peg.152 or fig|1736349.4.peg.3427

330. CDP-diacylglycerol synthetase (n-C14:1), EC 2.7.7.41
   CTP + 1,2-ditetradec-7-enoyl-sn-glycerol 3-phosphate ⇌ PPi + H+ + CDP-1,2-ditetradec-7-enoylglycerol  (cytosol_0)
   Genes: fig|1736349.4.peg.2162

331. Phosphatidylserine syntase (n-C14:1), EC 2.7.8.8
   L-Serine + CDP-1,2-ditetradec-7-enoylglycerol → CMP + 2 H+ + phosphatidylserine ditetradec-7-enoyl  (cytosol_0)
   Genes: fig|1736349.4.peg.1025

332. Phosphatidylserine decarboxylase (n-C14:1), EC 4.1.1.65
   2 H+ + phosphatidylserine ditetradec-7-enoyl ⇌ CO2 + phosphatidylethanolamine ditetradec-7-enoyl  (cytosol_0)
   Genes: fig|1736349.4.peg.1026 or fig|1736349.4.peg.3322 or fig|1736349.4.peg.876

333. L valine carboxy lyase 2 methylpropanamine forming, EC 4.1.1.14
   H+ + L-Valine ⇌ CO2 + Isobutylamine  (cytosol_0)
   Genes: fig|1736349.4.peg.1360

334. Lysophospholipase L2 (2-acylglycerophosphoglycerol, n-C14:1), EC 3.1.1.5
   H2O + 2-Acyl-sn-glycero-3-phosphoglycerol tetradec-7-enoyl → H+ + Glycerophosphoglycerol + tetradecenoate  (cytosol_0)
   Genes: fig|1736349.4.peg.547 or fig|1736349.4.peg.1345 or fig|1736349.4.peg.2251 or fig|1736349.4.peg.2146

335. iron (III) dicitrate transport via ABC system
   H2O [cytosol_0] + ATP [cytosol_0] + 2 Citrate [extracellular_0] + fe3 [extracellular_0] → ADP [cytosol_0] + Phosphate [cytosol_0] + H+ [cytosol_0] + 2 Citrate [cytosol_0] + fe3 [cytosol_0]
   Genes: fig|1736349.4.peg.2743

336. citrate hydroxymutase, EC 4.2.1.3
   Citrate ⇌ Isocitrate  (cytosol_0)
   Genes: unknown genes and fig|1736349.4.peg.1890 and fig|1736349.4.peg.1890 and unknown gene

337. citrate oxaloacetate lyase forming acetate from the pro S carboxymethyl group of citrate, EC 4.1.3.6
   Citrate ⇌ Acetate + Oxaloacetate  (cytosol_0)
   Genes: fig|1736349.4.peg.1799 or fig|1736349.4.peg.3046

338. acyl-CoA dehydrogenase (hexadecanoyl-CoA)
   NADH + H+ + (2E)-Hexadecenoyl-CoA → NAD + Palmitoyl-CoA  (cytosol_0)
   Genes: fig|1736349.4.peg.124 or fig|1736349.4.peg.1187 or fig|1736349.4.peg.3015

339. palmitoyl-1-acylglycerol-3-phosphate O-acyltransferase, EC 2.3.1.51
   Palmitoyl-CoA + 1-hexadecanoyl-sn-glycerol 3-phosphate → CoA + 1,2-dihexadecanoyl-sn-glycerol 3-phosphate  (cytosol_0)
   Genes: fig|1736349.4.peg.2719 or fig|1736349.4.peg.149 or fig|1736349.4.peg.3427 or fig|1736349.4.peg.152

340. FMNH2-dependent monooxygenase (butanesulfonate), EC 1.14.14.5
   O2 + FMNH2 + butanesulfonate → H2O + FMN + H+ + Sulfite + Butanal  (cytosol_0)
   Genes: fig|1736349.4.peg.76 or fig|1736349.4.peg.1053

341. acyl-CoA dehydrogenase (decanoyl-CoA)
   NADH + H+ + (2E)-Decenoyl-CoA → NAD + Decanoyl-CoA  (cytosol_0)
   Genes: fig|1736349.4.peg.3015 or fig|1736349.4.peg.1187 or fig|1736349.4.peg.124

342. anteisopentadecanoyl-lipoteichoic acid synthesis (n=24), linked, glucose substituted, EC 2.4.1.52
   24 UDP-glucose + Anteisopentadecanoyllipoteichoic acid (n=24), linked, unsubstituted ⇌ 24 UDP + Anteisopentadecanoyllipoteichoic acid (n=24), linked, glucose substituted  (cytosol_0)
   Genes: fig|1736349.4.peg.2476

343. UDPglucosamine 4-epimerase, EC 5.1.3.16
   UDP-glucosamine ⇌ UDP-galactosamine  (cytosol_0)
   Genes: fig|1736349.4.peg.127 or fig|1736349.4.peg.1493 or fig|1736349.4.peg.3775 or fig|1736349.4.peg.2051 or fig|1736349.4.peg.3857 or fig|1736349.4.peg.4208

344. 3-Phospho-D-glyceroyl phosphate phosphohydrolase, EC 3.6.1.7
   H2O + 1,3-Bisphospho-D-glycerate → Phosphate + H+ + 3-Phosphoglycerate  (cytosol_0)
   Genes: fig|1736349.4.peg.2195

345. 1-octadec-7-enoyl-sn-glycerol 3-phosphate O-acyltransferase (n-C18:1), EC 2.3.1.51
   H+ + Octadecenoyl-ACP + 1-octadec-11-enoyl-sn-glycerol 3-phosphate → ACP + 1,2-dioctadec-11-enoyl-sn-glycerol 3-phosphate  (cytosol_0)
   Genes: fig|1736349.4.peg.149 or fig|1736349.4.peg.152 or fig|1736349.4.peg.3427 or fig|1736349.4.peg.2719

346. CDP-diacylglycerol synthetase (n-C18:1), EC 2.7.7.41
   CTP + 1,2-dioctadec-11-enoyl-sn-glycerol 3-phosphate ⇌ PPi + H+ + CDP-1,2-dioctadec-11-enoylglycerol  (cytosol_0)
   Genes: fig|1736349.4.peg.2162

347. Phosphatidylserine syntase (n-C18:1), EC 2.7.8.8
   L-Serine + CDP-1,2-dioctadec-11-enoylglycerol → CMP + 2 H+ + phosphatidylserine dioctadec-11-enoyl  (cytosol_0)
   Genes: fig|1736349.4.peg.1025

348. Phosphatidylserine decarboxylase (n-C18:1), EC 4.1.1.65
   2 H+ + phosphatidylserine dioctadec-11-enoyl ⇌ CO2 + phosphatidylethanolamine dioctadec-11-enoyl  (cytosol_0)
   Genes: fig|1736349.4.peg.3322 or fig|1736349.4.peg.876 or fig|1736349.4.peg.1026

349. 2-Acetolactate methylmutase, EC 5.4.99.3
   ALCTT ⇌ 2-Oxo-3-hydroxyisovalerate  (cytosol_0)
   Genes: fig|1736349.4.peg.2678

350. ATP:erythritol 4-phosphotransferase, EC 2.7.1.27
   ATP + Phycite ⇌ ADP + D-Erythritol 4-phosphate  (cytosol_0)
   Genes: fig|1736349.4.peg.3354 or fig|1736349.4.peg.3356

351. 3-Oxooctodecanoyl-ACP:malonyl-[acyl-carrier-protein] C-acyltransferase (decarboxylating), EC 2.3.1.0
   hexadecanoyl-acp + Malonyl-acyl-carrierprotein- → CO2 + ACP + 3-Oxooctodecanoyl-ACP  (cytosol_0)
   Genes: (fig|1736349.4.peg.3230 or fig|1736349.4.peg.288) and (fig|1736349.4.peg.2545 or fig|1736349.4.peg.1186 or fig|1736349.4.peg.699)

352. 3-Hydroxyoctodecanoyl-ACP:NADP+ oxidoreductase, EC 1.1.1.0
   NADPH + H+ + 3-Oxooctodecanoyl-ACP ⇌ NADP + 3-Hydroxyoctodecanoyl-ACP  (cytosol_0)
   Genes: fig|1736349.4.peg.2747 or fig|1736349.4.peg.1884 or fig|1736349.4.peg.3981 or fig|1736349.4.peg.1301 or fig|1736349.4.peg.437 or fig|1736349.4.peg.2706 or fig|1736349.4.peg.3925 or fig|1736349.4.peg.1032 or fig|1736349.4.peg.67 or fig|1736349.4.peg.4222 or fig|1736349.4.peg.1896 or fig|1736349.4.peg.3645 or fig|1736349.4.peg.3222 or fig|1736349.4.peg.2064 or fig|1736349.4.peg.3826 or fig|1736349.4.peg.4079 or fig|1736349.4.peg.3742 or fig|1736349.4.peg.3390 or fig|1736349.4.peg.801 or fig|1736349.4.peg.3585 or fig|1736349.4.peg.1209 or fig|1736349.4.peg.4072

353. isopentadecanoyl-lipoteichoic acid synthesis (n=24), linked, N-acetylglucosamine substituted, EC 2.7.8.-
   24 UDP-N-acetylglucosamine + Isopentadecanoyllipoteichoic acid (n=24), linked, unsubstituted ⇌ 24 UDP + Isopentadecanoyllipoteichoic acid (n=24), linked, N-acetyl-D-glucosamine  (cytosol_0)
   Genes: fig|1736349.4.peg.2917

354. rxn04132
   H2O + 5-Hydroxyisourate → CO2 + H+ + (R)-Allantoin  (cytosol_0)
   Genes: unknown gene

355. nitric oxide, NAD(P)H2:oxygen oxidoreductase, EC 1.14.12.17
   NADH + 2 O2 + 2 NO ⇌ NAD + H+ + 2 Nitrate  (cytosol_0)
   Genes: fig|1736349.4.peg.4106

356. nitric oxide, NADPH2:oxygen oxidoreductase, EC 1.14.12.17
   NADPH + 2 O2 + 2 NO ⇌ NADP + H+ + 2 Nitrate  (cytosol_0)
   Genes: fig|1736349.4.peg.4106

357. Lysophospholipase L2 (2-acylglycerophosphoethanolamine, n-C14:1), EC 3.1.1.5
   H2O + 2-Acyl-sn-glycero-3-phosphoethanolamine tetradec-7-enoyl → H+ + Glycerophosphoethanolamine + tetradecenoate  (cytosol_0)
   Genes: fig|1736349.4.peg.2146 or fig|1736349.4.peg.2251 or fig|1736349.4.peg.1345 or fig|1736349.4.peg.547

358. NAD+:peptide-diphthamide N-(ADP-D-ribosyl)transferase, EC 2.4.2.36
   NAD + Diphthamide ⇌ H+ + Nicotinamide + EF-2 N-(ADP-D-ribosyl)diphthamide  (cytosol_0)
   Genes: fig|1736349.4.peg.3038

359. cyclic-imide amidohydrolase (decyclicizing), EC 3.5.2.16
   H2O + Maleimide ⇌ H+ + Maleamate  (cytosol_0)
   Genes: fig|1736349.4.peg.3268

360. ATP:protein-L-histidine N(pi)-phosphotransferase, EC 2.7.13.1
   ATP + Protein histidine ⇌ ADP + H+ + Protein N-pros-phosphohistidine  (cytosol_0)
   Genes: fig|1736349.4.peg.955

361. L-Serine hydro-lyase (adding homocysteine), EC 4.2.1.22
   L-Serine + Selenohomocysteine ⇌ H2O + Selenocystathionine  (cytosol_0)
   Genes: fig|1736349.4.peg.3167

362. FACOAL140(ISO), EC 6.2.1.3
   ATP + CoA + fa1 → PPi + AMP + fa1coa  (cytosol_0)
   Genes: fig|1736349.4.peg.1894 or fig|1736349.4.peg.3368 or fig|1736349.4.peg.1867 or fig|1736349.4.peg.3637 or fig|1736349.4.peg.2531 or fig|1736349.4.peg.1380 or fig|1736349.4.peg.2774 or fig|1736349.4.peg.2276 or fig|1736349.4.peg.1774 or fig|1736349.4.peg.1726

363. isotetradecanoyl-lipoteichoic acid synthesis (n=24), linked, glucose substituted, EC 2.4.1.52
   24 UDP-glucose + Isotetradecanoyllipoteichoic acid (n=24), linked, unsubstituted ⇌ 24 UDP + Isotetradecanoyllipoteichoic acid (n=24), linked, glucose substituted  (cytosol_0)
   Genes: fig|1736349.4.peg.2476

364. 1-octadecanoyl-sn-glycerol 3-phosphate O-acyltransferase (n-C18:0), EC 2.3.1.51
   2 H+ + Octadecanoyl-ACP + 1-octadecanoyl-sn-glycerol 3-phosphate → ACP + 1,2-dioctadecanoyl-sn-glycerol 3-phosphate  (cytosol_0)
   Genes: fig|1736349.4.peg.2719 or fig|1736349.4.peg.152 or fig|1736349.4.peg.3427 or fig|1736349.4.peg.149

365. 1-hexadec-7-enoyl-sn-glycerol 3-phosphate O-acyltransferase (n-C16:1), EC 2.3.1.51
   H+ + Hexadecenoyl-ACP + 1-hexadec-9-enoyl-sn-glycerol 3-phosphate → ACP + 1,2-dihexadec-9-enoyl-sn-glycerol 3-phosphate  (cytosol_0)
   Genes: fig|1736349.4.peg.149 or fig|1736349.4.peg.3427 or fig|1736349.4.peg.152 or fig|1736349.4.peg.2719

366. CDP-diacylglycerol synthetase (n-C16:1), EC 2.7.7.41
   CTP + 1,2-dihexadec-9-enoyl-sn-glycerol 3-phosphate ⇌ PPi + H+ + CDP-1,2-dihexadec-9-enoylglycerol  (cytosol_0)
   Genes: fig|1736349.4.peg.2162

367. Phosphatidylserine syntase (n-C16:1), EC 2.7.8.8
   L-Serine + CDP-1,2-dihexadec-9-enoylglycerol → CMP + 2 H+ + phosphatidylserine dihexadec-9-enoyl  (cytosol_0)
   Genes: fig|1736349.4.peg.1025

368. Phosphatidylserine decarboxylase (n-C16:1), EC 4.1.1.65
   2 H+ + phosphatidylserine dihexadec-9-enoyl ⇌ CO2 + phosphatidylethanolamine dihexadec-9enoyl  (cytosol_0)
   Genes: fig|1736349.4.peg.1026 or fig|1736349.4.peg.3322 or fig|1736349.4.peg.876

369. rxn06750, EC 2.4.99.8
   CMP-N-acetylneuraminate + GM2 ⇌ CMP + H+ + GD2  (cytosol_0)
   Genes: fig|1736349.4.peg.3736

370. rxn11599, EC 3.5.2.6
   H+ + Benzylpenicilloic acid ⇌ H2O + Penicillin G  (cytosol_0)
   Genes: fig|1736349.4.peg.15 or fig|1736349.4.peg.366 or fig|1736349.4.peg.3945

371. FMNH2-dependent monooxygenase (ethanesulfonate)
   O2 + FMNH2 + ethanesulfonate → H2O + FMN + H+ + Acetaldehyde + Sulfite  (cytosol_0)
   Genes: fig|1736349.4.peg.1053 or fig|1736349.4.peg.76

372. PPTT, EC 2.5.1.-, 2.5.1.33
   Isopentenyldiphosphate + pendp → PPi + H+ + all-trans-Hexaprenyl diphosphate  (cytosol_0)
   Genes: fig|1736349.4.peg.3736

373. trans-hexaprenyltranstransferase, EC 2.5.1.-, 2.5.1.30
   Isopentenyldiphosphate + all-trans-Hexaprenyl diphosphate → PPi + H+ + all-trans-Heptaprenyl diphosphate  (cytosol_0)
   Genes: fig|1736349.4.peg.3736

374. rxn12008, EC 2.5.1.-
   Isopentenyldiphosphate + all-trans-Heptaprenyl diphosphate → PPi + H+ + Farnesylfarnesylgeraniol  (cytosol_0)
   Genes: fig|1736349.4.peg.3736

375. 4-methyl-trans-pent-2-enoyl-ACP:NAD+ oxidoreductase (A-specific), EC 1.3.1.0
   NADH + H+ + 4-methyl-trans-pent-2-enoyl-ACP → NAD + 4-methyl-pentanoyl-ACP  (cytosol_0)
   Genes: fig|1736349.4.peg.1883

376. 4-methyl-pentanoyl-ACP:malonyl-[acyl-carrier-protein] C-acyltransferase (decarboxylating), EC 2.3.1.0
   Malonyl-acyl-carrierprotein- + 4-methyl-pentanoyl-ACP → CO2 + ACP + 6-methyl-3-oxo-heptanoyl-ACP  (cytosol_0)
   Genes: (fig|1736349.4.peg.3230 or fig|1736349.4.peg.288) and (fig|1736349.4.peg.699 or fig|1736349.4.peg.1186 or fig|1736349.4.peg.2545)

377. 6-methyl-3-oxo-heptanoyl-ACP:NADP+ oxidoreductase, EC 1.1.1.0
   NADPH + H+ + 6-methyl-3-oxo-heptanoyl-ACP ⇌ NADP + 6-methyl-3-hydroxy-heptanoyl-ACP  (cytosol_0)
   Genes: fig|1736349.4.peg.3925 or fig|1736349.4.peg.3222 or fig|1736349.4.peg.1896 or fig|1736349.4.peg.3645 or fig|1736349.4.peg.4222 or fig|1736349.4.peg.67 or fig|1736349.4.peg.1032 or fig|1736349.4.peg.3981 or fig|1736349.4.peg.1301 or fig|1736349.4.peg.437 or fig|1736349.4.peg.1884 or fig|1736349.4.peg.2747 or fig|1736349.4.peg.2706 or fig|1736349.4.peg.3585 or fig|1736349.4.peg.801 or fig|1736349.4.peg.3390 or fig|1736349.4.peg.4072 or fig|1736349.4.peg.1209 or fig|1736349.4.peg.3826 or fig|1736349.4.peg.2064 or fig|1736349.4.peg.3742 or fig|1736349.4.peg.4079

378. 12-methyl-trans-tridec-2-enoyl-ACP:NAD+ oxidoreductase (A-specific), EC 1.3.1.0
   NADH + H+ + 12-methyl-trans-tridec-2-enoyl-ACP → NAD + 12-methyl-tridecanoyl-ACP  (cytosol_0)
   Genes: fig|1736349.4.peg.1883

379. 12-methyl-tridecanoyl-ACP:malonyl-[acyl-carrier-protein] C-acyltransferase (decarboxylating), EC 2.3.1.0
   Malonyl-acyl-carrierprotein- + 12-methyl-tridecanoyl-ACP → CO2 + ACP + 14-methyl-3-oxo-pentadecanoyl-ACP  (cytosol_0)
   Genes: (fig|1736349.4.peg.2545 or fig|1736349.4.peg.1186 or fig|1736349.4.peg.699) and (fig|1736349.4.peg.288 or fig|1736349.4.peg.3230)

380. 14-methyl-3-oxo-pentadecanoyl-ACP:NADP+ oxidoreductase, EC 1.1.1.0
   NADPH + H+ + 14-methyl-3-oxo-pentadecanoyl-ACP ⇌ NADP + 14-methyl-3-hydroxy-pentadecanoyl-ACP  (cytosol_0)
   Genes: fig|1736349.4.peg.2706 or fig|1736349.4.peg.2747 or fig|1736349.4.peg.1884 or fig|1736349.4.peg.3981 or fig|1736349.4.peg.1301 or fig|1736349.4.peg.437 or fig|1736349.4.peg.1032 or fig|1736349.4.peg.67 or fig|1736349.4.peg.4222 or fig|1736349.4.peg.1896 or fig|1736349.4.peg.3645 or fig|1736349.4.peg.3222 or fig|1736349.4.peg.3925 or fig|1736349.4.peg.4079 or fig|1736349.4.peg.3742 or fig|1736349.4.peg.2064 or fig|1736349.4.peg.3826 or fig|1736349.4.peg.1209 or fig|1736349.4.peg.4072 or fig|1736349.4.peg.3390 or fig|1736349.4.peg.801 or fig|1736349.4.peg.3585

381. [Protein]-L-serine epimerase, EC 5.1.1.16
   Protein serine ⇌ [Protein]-D-serine  (cytosol_0)
   Genes: fig|1736349.4.peg.2292

382. 4a-hydroxytetrahydrobiopterin hydro-lyase, EC 4.2.1.96
   4a-Hydroxytetrahydrobiopterin ⇌ H2O + Dihydrobiopterin  (cytosol_0)
   Genes: fig|1736349.4.peg.2802

383. FACOAL170(ISO), EC 6.2.1.3
   ATP + CoA + fa11 → PPi + AMP + fa11coa  (cytosol_0)
   Genes: fig|1736349.4.peg.1894 or fig|1736349.4.peg.3368 or fig|1736349.4.peg.3637 or fig|1736349.4.peg.1867 or fig|1736349.4.peg.2531 or fig|1736349.4.peg.1380 or fig|1736349.4.peg.2276 or fig|1736349.4.peg.2774 or fig|1736349.4.peg.1774 or fig|1736349.4.peg.1726

384. cyclic 2,3-diphosphoglycerate synthase, EC 4.6.1.-
   ATP + DPG ⇌ ADP + Phosphate + H+ + cDPG  (cytosol_0)
   Genes: fig|1736349.4.peg.3896

385. CMP N acetylneuraminate alpha N acetylneuraminyl 2 3 beta D galactoside alpha 2 8 N acetylneuraminyltransferase, EC 2.4.99.8
   CMP-N-acetylneuraminate + alpha-N-Acetylneuraminyl-2,3-beta-D-galactosyl-R ⇌ CMP + H+ + alpha-N-Acetylneuraminyl-2,8-alpha-N-acetylneuraminyl-2,3-beta-D- galactosyl-R  (cytosol_0)
   Genes: fig|1736349.4.peg.3736

386. Lysophospholipase L1 (2-acylglycerophosphoethanolamine, n-C18:0) (periplasm), EC 3.1.1.5
   H2O + H+ + L-2-Lysophosphatidylethanolamine → Glycerophosphoethanolamine + ocdca  (cytosol_0)
   Genes: fig|1736349.4.peg.2146 or fig|1736349.4.peg.1345 or fig|1736349.4.peg.547 or fig|1736349.4.peg.2251

387. Peptide L aspartate 2 oxoglutarate oxygen oxidoreductase 3 hydroxylating, EC 1.14.11.16
   O2 + 2-Oxoglutarate + Peptide L-aspartate ⇌ CO2 + Succinate + Peptide 3-hydroxy-L-aspartate  (cytosol_0)
   Genes: fig|1736349.4.peg.1249

388. fumarate reductase, EC 1.3.99.1
   Fumarate + Menaquinol 8 ⇌ Succinate + Menaquinone 8  (cytosol_0)
   Genes: fig|1736349.4.peg.3042 or (fig|1736349.4.peg.3040 and fig|1736349.4.peg.3041 and unknown gene and fig|1736349.4.peg.274 and unknown genes or (fig|1736349.4.peg.3042 and fig|1736349.4.peg.3043)

389. fumarate reductase, EC 1.3.99.1
   Fumarate + 2-Demethylmenaquinol 8 ⇌ Succinate + 2-Demethylmenaquinone 8  (cytosol_0)
   Genes: fig|1736349.4.peg.3042 or (fig|1736349.4.peg.3041 and fig|1736349.4.peg.3040 and unknown genes and fig|1736349.4.peg.274 and unknown gene) or (fig|1736349.4.peg.3042 and fig|1736349.4.peg.3043)

390. quinone reductase, EC 1.6.5.2, 1.6.5.3
   NADH + H+ + 2-Demethylmenaquinone 8 → NAD + 2-Demethylmenaquinol 8  (cytosol_0)
   Genes: fig|1736349.4.peg.1706 or fig|1736349.4.peg.911 or fig|1736349.4.peg.1594 or fig|1736349.4.peg.3084

391. Glycolate oxidase
   Glycolate + 2-Demethylmenaquinone 8 → Glyoxalate + 2-Demethylmenaquinol 8  (cytosol_0)
   Genes: unknown genes and (fig|1736349.4.peg.4057 or fig|1736349.4.peg.3686)

392. S-adenosylmethione:2-demethylmenaquinone methyltransferase
   2-Demethylmenaquinone 8 + S-Adenosyl-L-methionine → H+ + S-Adenosyl-homocysteine + Menaquinone 8  (cytosol_0)
   Genes: unknown gene

393. NADH dehydrogenase (menaquinone-8 & 0 protons), EC 1.6.5.3
   NADH + H+ + Menaquinone 8 → NAD + Menaquinol 8  (cytosol_0)
   Genes: fig|1736349.4.peg.1594 or fig|1736349.4.peg.3084 or fig|1736349.4.peg.911 or fig|1736349.4.peg.1706

394. dihydroorotic acid (menaquinone-8), EC 1.3.3.1
   S-Dihydroorotate + Menaquinone 8 → Orotate + Menaquinol 8  (cytosol_0)
   Genes: fig|1736349.4.peg.1854

395. Malate dehydrogenase (menaquinone 8 as acceptor), EC 1.1.99.16
   L-Malate + Menaquinone 8 → Oxaloacetate + Menaquinol 8  (cytosol_0)
   Genes: fig|1736349.4.peg.2145

396. L-Lactate dehydrogenase (menaquinone), EC 1.1.2.3
   L-Lactate + Menaquinone 8 → Pyruvate + Menaquinol 8  (cytosol_0)
   Genes: fig|1736349.4.peg.544

397. Glycolate oxidase
   Glycolate + Menaquinone 8 → Glyoxalate + Menaquinol 8  (cytosol_0)
   Genes: (fig|1736349.4.peg.3686 or fig|1736349.4.peg.4057) and unknown genes

398. isohexadecanoyl-lipoteichoic acid synthesis (n=24), linked, glucose substituted, EC 2.4.1.52
   24 UDP-glucose + Isohexadecanoyllipoteichoic acid (n=24), linked, unsubstituted ⇌ 24 UDP + Isohexadecanoyllipoteichoic acid (n=24), linked, glucose substituted  (cytosol_0)
   Genes: fig|1736349.4.peg.2476

399. Lysolecithin 2,3-acylmutase, EC 5.4.1.1
   3-Lysolecithin ⇌ 2-Lysolecithin  (cytosol_0)
   Genes: fig|1736349.4.peg.3119

400. FACOAL150(ISO), EC 6.2.1.3
   ATP + CoA + fa3 → PPi + AMP + fa3coa  (cytosol_0)
   Genes: fig|1736349.4.peg.2276 or fig|1736349.4.peg.1774 or fig|1736349.4.peg.2774 or fig|1736349.4.peg.1380 or fig|1736349.4.peg.1726 or fig|1736349.4.peg.1894 or fig|1736349.4.peg.1867 or fig|1736349.4.peg.3637 or fig|1736349.4.peg.2531 or fig|1736349.4.peg.3368

401. Dihydrolipoamide:NAD+ oxidoreductase, EC 1.8.1.4
   NAD + Dihydrolipoamide ⇌ NADH + H+ + Lipoamide  (cytosol_0)
   Genes: fig|1736349.4.peg.3026 or fig|1736349.4.peg.1076

402. isohexadecanoyl-lipoteichoic acid synthesis (n=24), linked, N-acetylglucosamine substituted, EC 2.7.8.-
   24 UDP-N-acetylglucosamine + Isohexadecanoyllipoteichoic acid (n=24), linked, unsubstituted ⇌ 24 UDP + Isohexadecanoyllipoteichoic acid (n=24), linked, N-acetyl-D-glucosamine  (cytosol_0)
   Genes: fig|1736349.4.peg.2917

403. Lysophospholipase L2 (2-acylglycerophosphotidate, n-C14:1), EC 3.1.1.5
   H2O + 2-tetradec-7-enoyl-sn-glycerol 3-phosphate → 2 H+ + Glycerol-3-phosphate + tetradecenoate  (cytosol_0)
   Genes: fig|1736349.4.peg.2251 or fig|1736349.4.peg.547 or fig|1736349.4.peg.1345 or fig|1736349.4.peg.2146

404. FMNH2-dependent monooxygenase, EC 1.14.14.5
   O2 + FMNH2 + Isethionate → H2O + FMN + H+ + Sulfite + Glycolaldehyde  (cytosol_0)
   Genes: fig|1736349.4.peg.76 or fig|1736349.4.peg.1053

405. 8-methyl-trans-non-2-enoyl-ACP:NAD+ oxidoreductase (A-specific), EC 1.3.1.0
   NADH + H+ + 8-methyl-trans-non-2-enoyl-ACP → NAD + 8-methyl-nonanoyl-ACP  (cytosol_0)
   Genes: fig|1736349.4.peg.1883

406. 8-methyl-nonanoyl-ACP:malonyl-[acyl-carrier-protein] C-acyltransferase (decarboxylating), EC 2.3.1.0
   Malonyl-acyl-carrierprotein- + 8-methyl-nonanoyl-ACP → CO2 + ACP + 10-methyl-3-oxo-undecanoyl-ACP  (cytosol_0)
   Genes: (fig|1736349.4.peg.699 or fig|1736349.4.peg.1186 or fig|1736349.4.peg.2545) and (fig|1736349.4.peg.3230 or fig|1736349.4.peg.288)

407. 10-methyl-3-oxo-undecanoyl-ACP:NADP+ oxidoreductase, EC 1.1.1.0
   NADPH + H+ + 10-methyl-3-oxo-undecanoyl-ACP ⇌ NADP + 10-methyl-3-hydroxy-undecanoyl-ACP  (cytosol_0)
   Genes: fig|1736349.4.peg.4079 or fig|1736349.4.peg.3742 or fig|1736349.4.peg.2064 or fig|1736349.4.peg.3826 or fig|1736349.4.peg.1209 or fig|1736349.4.peg.4072 or fig|1736349.4.peg.801 or fig|1736349.4.peg.3390 or fig|1736349.4.peg.3585 or fig|1736349.4.peg.2706 or fig|1736349.4.peg.1884 or fig|1736349.4.peg.2747 or fig|1736349.4.peg.3981 or fig|1736349.4.peg.1301 or fig|1736349.4.peg.437 or fig|1736349.4.peg.4222 or fig|1736349.4.peg.1032 or fig|1736349.4.peg.67 or fig|1736349.4.peg.3222 or fig|1736349.4.peg.1896 or fig|1736349.4.peg.3645 or fig|1736349.4.peg.3925

408. Undecaprenyl-diphospho-N-acetylmuramoyl-(N-acetylglucosamine)-, EC 6.3.1.2
   ATP + NH3 + Undecaprenyl-diphospho-N-acetylmuramoyl--N-acetylglucosamine-L-ala-D-glu-meso-2-6-diaminopimeloyl-D-ala-D-ala → ADP + Phosphate + H+ + Undecaprenyl-diphospho-N-acetylmuramoyl-(N-acetylglucosamine)-L-alanyl-D-glutaminyl-meso-2,6-diaminopimeloyl-D-alanyl-D-alanine  (cytosol_0)
   Genes: fig|1736349.4.peg.2508 or fig|1736349.4.peg.2514

409. acyl-CoA dehydrogenase (dodecanoyl-CoA)
   NADH + H+ + (2E)-Dodecenoyl-CoA → NAD + Lauroyl-CoA  (cytosol_0)
   Genes: fig|1736349.4.peg.3015 or fig|1736349.4.peg.1187 or fig|1736349.4.peg.124

410. adenylate kinase (Inorganic triphosphate)
   AMP + Triphosphate ⇌ ADP + PPi  (cytosol_0)
   Genes: fig|1736349.4.peg.3510

411. rxn04133
   H2O + 5-Hydroxyisourate → CO2 + H+ + Allantoin  (cytosol_0)
   Genes: unknown gene

412. Acetamide amidohydrolase, EC 3.5.1.4
   H2O + Acetamide → NH3 + Acetate  (cytosol_0)
   Genes: fig|1736349.4.peg.1100 or fig|1736349.4.peg.1870 or fig|1736349.4.peg.1863

413. myristoyl-lipoteichoic acid synthesis (n=24), linked, N-acetylglucosamine substituted, EC 2.7.8.-
   24 UDP-N-acetylglucosamine + Myristoyllipoteichoic acid (n=24), linked, unsubstituted ⇌ 24 UDP + Myristoyllipoteichoic acid (n=24), linked, N-acetyl-D-glucosamine  (cytosol_0)
   Genes: fig|1736349.4.peg.2917

414. trans-Octodec-2-enoyl-ACP:NAD+ oxidoreductase (A-specific), EC 1.3.1.0
   NADH + H+ + trans-Octodec-2-enoyl-ACP → NAD + Octodecanoyl-ACP  (cytosol_0)
   Genes: fig|1736349.4.peg.1883

415. 2-Methylpropanoyl-CoA:oxygen 2,3-oxidoreductase, EC 1.3.99.2
   O2 + 2 Isobutyryl-CoA → 2 H2O + 2 Methacrylyl-CoA  (cytosol_0)
   Genes: fig|1736349.4.peg.96 or fig|1736349.4.peg.438 or fig|1736349.4.peg.348 or fig|1736349.4.peg.1184 or fig|1736349.4.peg.3624 or fig|1736349.4.peg.3928 or fig|1736349.4.peg.1214 or fig|1736349.4.peg.1212 or fig|1736349.4.peg.1727 or fig|1736349.4.peg.1213 or fig|1736349.4.peg.2881 or fig|1736349.4.peg.1375 or fig|1736349.4.peg.476 or fig|1736349.4.peg.3681 or fig|1736349.4.peg.2979 or fig|1736349.4.peg.396 or fig|1736349.4.peg.2264

416. Pentanamide amidohydrolase, EC 3.5.1.50
   H2O + Valeramide ⇌ NH3 + Valerate  (cytosol_0)
   Genes: fig|1736349.4.peg.3966

417. isotetradecanoyl-lipoteichoic acid synthesis (n=24), linked, N-acetylglucosamine substituted, EC 2.7.8.-
   24 UDP-N-acetylglucosamine + Isotetradecanoyllipoteichoic acid (n=24), linked, unsubstituted ⇌ 24 UDP + Isotetradecanoyllipoteichoic acid (n=24), linked, N-acetyl-D-glucosamine  (cytosol_0)
   Genes: fig|1736349.4.peg.2917

418. 3-Hydroxy-2-methylpropanoyl-CoA hydrolase, EC 3.1.2.4
   H2O + 3-Hydroxyisobutyryl-CoA ⇌ CoA + 2 H+ + 3-Hydroxyisobutyrate  (cytosol_0)
   Genes: fig|1736349.4.peg.3234

419. 3-Hydroxy-2-methylpropanoate:NAD+ oxidoreductase, EC 1.1.1.31
   NAD + 3-Hydroxyisobutyrate ⇌ NADH + H+ + 3-Oxo-2-methylpropanoate  (cytosol_0)
   Genes: (fig|1736349.4.peg.3646 or fig|1736349.4.peg.3680) or (fig|1736349.4.peg.4203 or fig|1736349.4.peg.56 or fig|1736349.4.peg.1615 or fig|1736349.4.peg.737 or fig|1736349.4.peg.1084) or (fig|1736349.4.peg.3646 or fig|1736349.4.peg.3680)

420. 2-Methyl-3-oxopropanoate:NAD+ oxidoreductase (CoA-propanoylating), EC 1.2.1.27
   NAD + CoA + 3-Oxo-2-methylpropanoate ⇌ NADH + CO2 + Propionyl-CoA  (cytosol_0)
   Genes: fig|1736349.4.peg.3682

421. 2-octaprenyl-6-methoxyphenol hydroxylase
   O2 + 2-Octaprenyl-6-methoxyphenol → 2-Octaprenyl-6-methoxy-1,4-benzoquinone + H2O  (cytosol_0)
   Genes: unknown gene

422. CDP-glycerol:poly(glycerophosphate) glycerophosphotransferase, EC 2.7.8.12
   45 CDPglycerol + N-Acetyl-beta-D-mannosaminyl-1,4-N-acetyl-D- glucosaminyldiphosphoundecaprenol → 45 H+ + 45 CMP + Prenol-45n teichoic acid  (cytosol_0)
   Genes: unknown gene

423. Poly(glycerol-phosphate) alpha-glucosyltransferase, EC 2.4.1.52
   45 UDP-glucose + Prenol-45n teichoic acid ⇌ 45 UDP + Prenol-45n teichoic acid-glucose substituted  (cytosol_0)
   Genes: fig|1736349.4.peg.2476

424. D-alanine-poly(phosphoribitol) ligase, EC 6.1.1.13
   45 ATP + Prenol-45n teichoic acid + 45 D-Alanine → 45 AMP + 45 PPi + 90 H+ + Prenol-45n teichoic acid-alanine substituted  (cytosol_0)
   Genes: unknown gene

425. TECA4S
   30 UDP-N-acetyl-D-galactosamine + 30 UDP-glucose + H2O → 30 UDP + tcam + 30 H+ + 30 UMP  (cytosol_0)
   Genes: unknown gene

426. Adenosine 3 5 bisphosphate 3 phosphohydrolase, EC 3.1.3.7
   H2O + Adenosine 3-5-bisphosphate → Phosphate + AMP  (cytosol_0)
   Genes: unknown gene

427. Branched chain acyl CoA dehydrogenase, EC 1.3.99.12
   FADH2 + Tiglyl-CoA → FAD + H+ + 2-Methylbutyryl-CoA  (cytosol_0)
   Genes: fig|1736349.4.peg.2882 or fig|1736349.4.peg.4135 or fig|1736349.4.peg.4013

428. (S)-2-methylbutanoyl-CoA:oxygen 2,3-oxidoreductase, EC 1.3.99.2
   O2 + 2 2-Methylbutyryl-CoA → 2 H2O + 2 Tiglyl-CoA  (cytosol_0)
   Genes: (fig|1736349.4.peg.3015 or fig|1736349.4.peg.124 or fig|1736349.4.peg.1187) or (fig|1736349.4.peg.396 or fig|1736349.4.peg.3681 or fig|1736349.4.peg.2979 or fig|1736349.4.peg.476 or fig|1736349.4.peg.2264 or fig|1736349.4.peg.1214 or fig|1736349.4.peg.1212 or fig|1736349.4.peg.1375 or fig|1736349.4.peg.1213 or fig|1736349.4.peg.1727 or fig|1736349.4.peg.2881 or fig|1736349.4.peg.348 or fig|1736349.4.peg.3624 or fig|1736349.4.peg.3928 or fig|1736349.4.peg.1184 or fig|1736349.4.peg.96 or fig|1736349.4.peg.438)